Sucrose metabolism in Vibrio furnissii

Class: Glycan biosynthesis. Proteins placed by automatic annotation (unreviewed entries).

Other members. Genes: AMR76_11325 (A0A0Q2UZH9)
